N(7)-methylguanine-tRNA biosynthesis in Spiroplasma poulsonii

Class: tRNA modification. Proteins placed by automatic annotation (unreviewed entries).

Member: tRNA (guanine(46)-N(7))-methyltransferase (EC 2.1.1.33). Genes: trmB (SMSRO_SF001180, A0A2P6FA69)
  guanosine(46) in tRNA + S-adenosyl-L-methionine = N(7)-methylguanosine(46) in tRNA + S-adenosyl-L-homocysteine [RHEA:42708]
